Coenzyme A biosynthesis in Actinomadura logoneensis

Class: Cofactor biosynthesis. Proteins placed by automatic annotation (unreviewed entries).

Sub-pathway: CoA from (R)-pantothenate
Step 1 of 5: pantothenate kinase (EC 2.7.1.33). Genes: coaA (DZF91_18080, A0A372JK93), coaX (DZF91_10550, A0A372JNT0)
  (R)-pantothenate + ATP = (R)-4'-phosphopantothenate + ADP + H(+) [RHEA:16373]
Step 4 of 5: pantetheine-phosphate adenylyltransferase (EC 2.7.7.3). Genes: coaD (DZF91_33275, A0A372JBH2)
  (R)-4'-phosphopantetheine + ATP + H(+) = 3'-dephospho-CoA + diphosphate [RHEA:19801]
Step 5 of 5: dephospho-CoA kinase (EC 2.7.1.24). Genes: coaE (DZF91_06440, A0A372JR18)
  3'-dephospho-CoA + ATP = ADP + CoA + H(+) [RHEA:18245]
